# One carbon pool by folate - Porphyromonas asaccharolytica
KEGG pathway pah00670
Organism: Porphyromonas asaccharolytica (Prokaryotes > Bacteria > Bacteroidota > Porphyromonas)
Genes are placed on KEGG's reference pathway by orthology. The organism may not use every step.
Class: Metabolism > Metabolism of cofactors and vitamins

C1-unit interconversion, prokaryotes (module M00140, complete in this genome):
1) Tetrahydrofolate <=> 5,10-Methylenetetrahydrofolate. 5,10-Methylenetetrahydrofolate + Glycine + H2O <=> Tetrahydrofolate + L-Serine (R00945, EC 2.1.2.1). Catalysed by glycine hydroxymethyltransferase: Poras_1721.
2) 5,10-Methylenetetrahydrofolate <=> 5,10-Methenyltetrahydrofolate. 5,10-Methylenetetrahydrofolate + NADP+ <=> 5,10-Methenyltetrahydrofolate + NADPH (R01220, EC 1.5.1.5). Catalysed by methylenetetrahydrofolate dehydrogenase (NADP+) / methenyltetrahydrofolate cyclohydrolase: Poras_0315.
3) 5,10-Methenyltetrahydrofolate <=> 10-Formyltetrahydrofolate. 5,10-Methenyltetrahydrofolate + H2O <=> 10-Formyltetrahydrofolate + H+ (R01655, EC 3.5.4.9). Catalysed by methylenetetrahydrofolate dehydrogenase (NADP+) / methenyltetrahydrofolate cyclohydrolase: Poras_0315; methenyltetrahydrofolate cyclohydrolase: Poras_1350.
4) 10-Formyltetrahydrofolate <=> Tetrahydrofolate. Tetrahydrofolate + Formate + ATP <=> ADP + Orthophosphate + 10-Formyltetrahydrofolate (R00943, EC 6.3.4.3). Catalysed by formate--tetrahydrofolate ligase: Poras_1405.

Further reactions:
  L-Methionine => S-Adenosyl-L-methionine. Orthophosphate + Diphosphate + S-Adenosyl-L-methionine <=> ATP + L-Methionine + H2O (R00177, EC 2.5.1.6). Catalysed by S-adenosylmethionine synthetase: Poras_1130.
  Tetrahydrofolate <=> 5,10-Methylenetetrahydrofolate. [Protein]-S8-aminomethyldihydrolipoyllysine + Tetrahydrofolate <=> Dihydrolipoylprotein + 5,10-Methylenetetrahydrofolate + Ammonia (R04125, EC 2.1.2.10). Catalysed by glycine cleavage system T protein (aminomethyltransferase): Poras_1228.
  5,10-Methylenetetrahydrofolate <=> Dihydrofolate. dUMP + 5,10-Methylenetetrahydrofolate <=> Dihydrofolate + dTMP (R02101, EC 2.1.1.45). Catalysed by thymidylate synthase: Poras_1612.
  Dihydrofolate <=> Tetrahydrofolate. Tetrahydrofolate + NAD+ <=> Dihydrofolate + NADH + H+ (R00936, EC 1.5.1.3). Catalysed by dihydrofolate reductase: Poras_0766.
  Dihydrofolate <=> Tetrahydrofolate. Tetrahydrofolate + NADP+ <=> Dihydrofolate + NADPH + H+ (R00939, EC 1.5.1.3). Catalysed by dihydrofolate reductase: Poras_0766.
  5,10-Methenyltetrahydrofolate => Folinic acid. Folinic acid <=> 5,10-Methenyltetrahydrofolate + H2O (R02300, EC 2.1.2.10). Catalysed by glycine cleavage system T protein (aminomethyltransferase): Poras_1228.
  Folinic acid => 5,10-Methenyltetrahydrofolate. ATP + Folinic acid + H+ <=> ADP + Orthophosphate + 5,10-Methenyltetrahydrofolate (R02301, EC 6.3.3.2). Catalysed by glutamate formiminotransferase / 5-formyltetrahydrofolate cyclo-ligase: Poras_1353; 5-formyltetrahydrofolate cyclo-ligase: Poras_0501.
  5-Formiminotetrahydrofolate <=> Tetrahydrofolate. 5-Formiminotetrahydrofolate + L-Glutamate <=> Tetrahydrofolate + N-Formimino-L-glutamate (R02287, EC 2.1.2.5). Catalysed by glutamate formiminotransferase / 5-formyltetrahydrofolate cyclo-ligase: Poras_1353.
  5,10-Methenyltetrahydrofolate => Tetrahydrofolate. 5'-Phosphoribosylglycinamide + 5,10-Methenyltetrahydrofolate + H2O <=> 5'-Phosphoribosyl-N-formylglycinamide + Tetrahydrofolate (R04326, EC 2.1.2.2). Catalysed by phosphoribosylglycinamide formyltransferase 1: Poras_0300.
  Folinic acid => Tetrahydrofolate. Folinic acid + L-Glutamate <=> Tetrahydrofolate + N-Formyl-L-glutamate (R03189, EC 2.1.2.5). Catalysed by glutamate formiminotransferase / 5-formyltetrahydrofolate cyclo-ligase: Poras_1353.
  10-Formyltetrahydrofolate <=> Tetrahydrofolate. 10-Formyltetrahydrofolate + 5'-Phosphoribosylglycinamide <=> Tetrahydrofolate + 5'-Phosphoribosyl-N-formylglycinamide (R04325, EC 2.1.2.2). Catalysed by phosphoribosylglycinamide formyltransferase 1: Poras_0300.
  10-Formyltetrahydrofolate <=> Tetrahydrofolate. 10-Formyltetrahydrofolate + 1-(5'-Phosphoribosyl)-5-amino-4-imidazolecarboxamide <=> Tetrahydrofolate + 1-(5'-Phosphoribosyl)-5-formamido-4-imidazolecarboxamide (R04560, EC 2.1.2.3). Catalysed by phosphoribosylaminoimidazolecarboxamide formyltransferase / IMP cyclohydrolase: Poras_0699.
  Folate => Tetrahydrofolate. Tetrahydrofolate + 2 NAD+ <=> Folate + 2 NADH + 2 H+ (R00937, EC 1.5.1.3). Catalysed by dihydrofolate reductase: Poras_0766.
  Folate => Tetrahydrofolate. Tetrahydrofolate + 2 NADP+ <=> Folate + 2 NADPH + 2 H+ (R00940, EC 1.5.1.3). Catalysed by dihydrofolate reductase: Poras_0766.
  Folate <=> Dihydrofolate. Dihydrofolate + NAD+ <=> Folate + NADH + H+ (R02235, EC 1.5.1.3). Catalysed by dihydrofolate reductase: Poras_0766.
  Folate <=> Dihydrofolate. Dihydrofolate + NADP+ <=> Folate + NADPH + H+ (R02236, EC 1.5.1.3). Catalysed by dihydrofolate reductase: Poras_0766.

Other genes on the map:
  Poras_0831: glycine dehydrogenase [K00281; EC 1.4.4.2]
  Poras_1362: dihydrolipoamide dehydrogenase [K00382; EC 1.8.1.4]
  Poras_1410: Glycine cleavage system H protein [K02437]

Modules complete in this genome:
  Tetrahydrofolate biosynthesis, GTP => THF (M00126)
  C1-unit interconversion, prokaryotes (M00140)
  Glycine cleavage system (M00621)
